MapMan bin: RNA biosynthesis > transcriptional regulation > transcription factor (VOZ)
Species: Capsicum annuum
Database: MapMan bin assignment (PLAZA 5.0)
Identifier: 15.5.34
Parent bin: RNA biosynthesis > transcriptional regulation

Genes assigned to this bin (1):
- CAN.G361.22
